Oxidative phosphorylation in Microsporum canis CBS 113480

Class: Energy metabolism. Proteins placed by automatic annotation (unreviewed entries).

Other members. Genes: MCYG_01200 (C5FF18), MCYG_01686 (C5FHN7)
